Organism: Chenopodium quinoa
Source: MapMan bin assignment (PLAZA 5.0)

Hydrolase (2):
LOC110722697, AUR62010849

Hydrolase (2):
- LOC110730329 (ubiquitin carboxyl-terminal hydrolase 3-like)
- LOC110732387 (ubiquitin carboxyl-terminal hydrolase 3-like)

Subgroup 3 (7):
LOC110711962 AUR62015500 AUR62002202 LOC110740329 LOC110716354 LOC110728289 AUR62003115

MapMan bin: Protein homeostasis > ubiquitin-proteasome system > ubiquitin-fold protein deconjugation > RUB deconjugation > deneddylase activities
Identifier: 19.2.3.3.2
Parent bin: Protein homeostasis > ubiquitin-proteasome system > ubiquitin-fold protein deconjugation > RUB deconjugation
Child terms with annotated genes: Protein homeostasis > ubiquitin-proteasome system > ubiquitin-fold protein deconjugation > RUB deconjugation > deneddylase activities > hydrolase (UCH1/2) (2); Protein homeostasis > ubiquitin-proteasome system > ubiquitin-fold protein deconjugation > RUB deconjugation > deneddylase activities > hydrolase (UCH3) (2); Protein homeostasis > ubiquitin-proteasome system > ubiquitin-fold protein deconjugation > RUB deconjugation > deneddylase activities > deneddylase (DEN1) (7)
